Enzyme classification > EC_3 hydrolases > EC_3.5 hydrolase acting on carbon-nitrogen bond, other than peptide bond
Tarenaya hassleriana, MapMan bin assignment (PLAZA 5.0)

Identifier: 50.3.5
Parent bin: Enzyme classification > EC_3 hydrolases

Genes assigned to this bin (3):
- THA.LOC104807677
- THA.LOC104817223
- THA.LOC104824731
